AGORA2 Escherichia sp 3 2 53FAA: Reactions with no subsystem
Organism: Escherichia sp 3 2 53FAA
35 reactions and 11 genes.

1. ATP synthase (four protons for one ATP), periplasmatic (ATPS4pp)
   ADP [cytosol] + 4 H+ [periplasm] + phosphate [cytosol] => ATP [cytosol] + H2O [cytosol] + 3 H+ [cytosol]

2. cytochrome oxidase bd (ubiquinol-8: 2 protons), periplasmatic (CYTBDpp)
   2 H+ [cytosol] + 0.5 O2 [cytosol] + Ubiquinol-8 [cytosol] => H2O [cytosol] + 2 H+ [periplasm] + Ubiquinone-8 [cytosol]

3. formate dehydrogenase (quinone-8: 2 protons), periplasmatic (FDH2pp)
   Formate [cytosol] + 3 H+ [cytosol] + Ubiquinone-8 [cytosol] => CO2 [cytosol] + 2 H+ [periplasm] + Ubiquinol-8 [cytosol]

4. FMNH2-dependent monooxygenase (FDMO), EC 1.14.14.5
   Reduced FMN + Isethionic acid + O2 => FMN + glycolaldehyde + H2O + H+ + Sulfite  (cytosol)
   Genes: 469598.5.peg.56
   MetaNetX MNXR82815

5. FMNH2-dependent monooxygenase (methanesulfonate) (FDMO2), EC 1.14.14.34, 1.14.14.5, 1.14.14.
   Reduced FMN + methanesulfonate + O2 => formaldehyde + FMN + H2O + H+ + Sulfite  (cytosol)
   Genes: 469598.5.peg.56
   MetaNetX MNXR82816

6. FMNH2-dependent monooxygenase (ethanesulfonate) (FDMO3)
   ethanesulfonate + Reduced FMN + O2 => Acetaldehyde + FMN + H2O + H+ + Sulfite  (cytosol)
   Genes: 469598.5.peg.56
   MetaNetX MNXR82817

7. FMNH2-dependent monooxygenase (butanesulfonate) (FDMO4), EC 1.14.14.5
   butanesulfonate + Reduced FMN + O2 => Butanal + FMN + H2O + H+ + Sulfite  (cytosol)
   Genes: 469598.5.peg.56
   MetaNetX MNXR82818

8. FMN-dependent monooxygenase (hexanesulfonate) (FDMO5)
   Reduced FMN + hexanesulfonate + O2 => FMN + H2O + H+ + hexanal + Sulfite  (cytosol)
   Genes: 469598.5.peg.56
   MetaNetX MNXR94327

9. FMNH2-dependent monooxygenase (sulfoacetate) (FDMO6)
   Reduced FMN + O2 + sulfoacetate => FMN + glyoxylate + H2O + H+ + Sulfite  (cytosol)
   Genes: 469598.5.peg.56
   MetaNetX MNXR82820

10. frdo (FRDO), EC 1.18.1.2
   Reduced ferredoxin + NADP+ => Oxidized ferredoxin + H+ + NADPH  (cytosol)
   Genes: 469598.5.peg.4667

11. hydrogenase (ubiquinone-8: 2 protons), periplasmatic (HYD1pp)
   Hydrogen [cytosol] + 2 H+ [cytosol] + Ubiquinone-8 [cytosol] => 2 H+ [periplasm] + Ubiquinol-8 [cytosol]

12. NADH dehydrogenase (ubiquinone-8 ) (NADH5), EC 1.6.5.3
   H+ + NADH + Ubiquinone-8 => NAD+ + Ubiquinol-8  (cytosol)
   Genes: 469598.5.peg.829
   MetaNetX MNXR83430

13. NADH dehydrogenase (ubiquinone-8 & 3.5 protons), periplasmatic (NADH6pp)
   4.5 H+ [cytosol] + NADH [cytosol] + Ubiquinone-8 [cytosol] => 3.5 H+ [periplasm] + NAD+ [cytosol] + Ubiquinol-8 [cytosol]

14. Nitrate reductase (Ubiquinol-8), periplasmatic (NO3R1pp)
   2 H+ [cytosol] + Nitrate [cytosol] + Ubiquinol-8 [cytosol] => H2O [cytosol] + 2 H+ [periplasm] + Nitrite [cytosol] + Ubiquinone-8 [cytosol]

15. Cytochrome c nitrite reductase (NTRIR5), EC 1.7.2.2
   6 Ferricytochrome c + 2 H2O + Ammonium <=> 6 Ferrocytochrome C + 8 H+ + Nitrite  (cytosol)
   Genes: 469598.5.peg.3374
   MetaNetX MNXR93873

16. Respiratory nitrate reductase, periplasmic (Ubiquinol), periplasmatic (NO3rPuqpp)
   Nitrate [periplasm] + Ubiquinol-8 [cytosol] => H2O [periplasm] + Nitrite [periplasm] + Ubiquinone-8 [cytosol]

17. Ammonia-forming cytochrome c nitrite reductase, periplasmic (Menaquinol), periplasmatic (NO2rPmqpp)
   2 H+ [periplasm] + 3 Menaquinol 8 [cytosol] + Nitrite [periplasm] => 2 H2O [periplasm] + 3 Menaquinone 8 [cytosol] + Ammonium [periplasm]

18. Hydrogenase (menaquinone8: 2 protons), periplasmatic (HYD2pp)
   Hydrogen [cytosol] + 2 H+ [cytosol] + Menaquinone 8 [cytosol] => 2 H+ [periplasm] + Menaquinol 8 [cytosol]

19. Cytochrome oxidase, proton pump (Menaquinol), periplasmatic (CYOmqpp)
   4 H+ [cytosol] + Menaquinol 8 [cytosol] + 0.5 O2 [cytosol] => H2O [cytosol] + 4 H+ [periplasm] + Menaquinone 8 [cytosol]

20. NADH dehydrogenase (menaquinone-8 & 0 protons) (NADH10), EC 1.6.5.3
   H+ + Menaquinone 8 + NADH => Menaquinol 8 + NAD+  (cytosol)
   Genes: 469598.5.peg.829
   MetaNetX MNXR83428

21. cytochrome oxidase bd (menaquinol-8: 2 protons), periplasmatic (CYTBD2pp)
   2 H+ [cytosol] + Menaquinol 8 [cytosol] + 0.5 O2 [cytosol] => H2O [cytosol] + 2 H+ [periplasm] + Menaquinone 8 [cytosol]

22. Dimethyl sulfoxide reductase (Menaquinol 8) (DMSOR1), EC 1.8.5.3
   Dimethyl sulfoxide + Menaquinol 8 => Dimethyl sulfide + H2O + Menaquinone 8  (cytosol)
   Genes: 469598.5.peg.95 and 469598.5.peg.96 and 469598.5.peg.97
   MetaNetX MNXR26703

23. Dimethyl sulfoxide reductase (Menaquinol), periplasmatic (DMSORmqpp)
   Dimethyl sulfoxide [periplasm] + Menaquinol 8 [cytosol] => Dimethyl sulfide [periplasm] + H2O [periplasm] + Menaquinone 8 [cytosol]

24. Nitrate reductase (Menaquinol-8), periplasmatic (NO3R2pp)
   2 H+ [cytosol] + Menaquinol 8 [cytosol] + Nitrate [cytosol] => H2O [cytosol] + 2 H+ [periplasm] + Menaquinone 8 [cytosol] + Nitrite [cytosol]

25. Respiratory nitrate reductase, periplasmic (Menaquinol), periplasmatic (NO3rPmqpp)
   Menaquinol 8 [cytosol] + Nitrate [periplasm] => H2O [periplasm] + Menaquinone 8 [cytosol] + Nitrite [periplasm]

26. Ammonia-forming cytochrome c nitrite reductase, periplasmic (Ubiquinol), periplasmatic (NO2rPuqpp)
   2 H+ [periplasm] + Nitrite [periplasm] + 3 Ubiquinol-8 [cytosol] => 2 H2O [periplasm] + Ammonium [periplasm] + 3 Ubiquinone-8 [cytosol]

27. Trimethylamine N-oxide reductase (menaquinol 8) (TMAOR1), EC 1.6.6.9
   H+ + Menaquinol 8 + Trimethylamine N-oxide => H2O + Menaquinone 8 + trimethylamine  (cytosol)
   Genes: 469598.5.peg.95 and 469598.5.peg.96 and 469598.5.peg.97
   MetaNetX MNXR26708

28. Trimethylamine N-oxide reductase menaquinol 8 (extracellular) irreversible, periplasmatic (TMAOR1epp)
   H+ [periplasm] + Menaquinol 8 [cytosol] + Trimethylamine N-oxide [periplasm] => H2O [periplasm] + Menaquinone 8 [cytosol] + trimethylamine [periplasm]

29. Trimethylamine N-oxide reductase demethylmenaquinol 8 (extracellular), periplasmatic (TMAOR2epp)
   2-Demethylmenaquinol 8 [cytosol] + H+ [periplasm] + Trimethylamine N-oxide [periplasm] <=> 2-Demethylmenaquinone 8 [cytosol] + H2O [periplasm] + trimethylamine [periplasm]

30. Hydrogenase (Demethylmenaquinone-8: 2 protons) (HYD3), EC 1.12.99.6
   2-Demethylmenaquinone 8 + Hydrogen => 2-Demethylmenaquinol 8  (cytosol)
   Genes: (469598.5.peg.1221 and 469598.5.peg.1224) or (469598.5.peg.24 and 469598.5.peg.25)
   MetaNetX MNXR69268

31. Dimethyl sulfoxide reductase (Demethylmenaquinol 8) (DMSOR2), EC 1.8.5.3
   2-Demethylmenaquinol 8 + Dimethyl sulfoxide => 2-Demethylmenaquinone 8 + Dimethyl sulfide + H2O  (cytosol)
   Genes: 469598.5.peg.95 and 469598.5.peg.96 and 469598.5.peg.97
   MetaNetX MNXR26772

32. NADH dehydrogenase (demethylmenaquinone-8 & 0 protons) (NADH9), EC 1.6.5.3
   2-Demethylmenaquinone 8 + H+ + NADH => 2-Demethylmenaquinol 8 + NAD+  (cytosol)
   Genes: 469598.5.peg.829
   MetaNetX MNXR26765

33. Dimethyl sulfoxide reductase (2-demethylmenaquinone), periplasmatic (DMSORdmqpp)
   2-Demethylmenaquinol 8 [cytosol] + Dimethyl sulfoxide [periplasm] => 2-Demethylmenaquinone 8 [cytosol] + Dimethyl sulfide [periplasm] + H2O [periplasm]

34. Trimethylamine N-oxide reductase (demethylmenaquinol 8) (TMAOR2), EC 1.6.6.9
   2-Demethylmenaquinol 8 + H+ + Trimethylamine N-oxide => 2-Demethylmenaquinone 8 + H2O + trimethylamine  (cytosol)
   Genes: 469598.5.peg.95 and 469598.5.peg.96 and 469598.5.peg.97
   MetaNetX MNXR26771

35. biomass525
   0.0078094 acyl carrier protein + 0.092476 Peptidoglycan polymer (n subunits) + 0.50006 L-alanine + 0.0078094 S-Adenosyl-L-methionine + 0.28827 L-arginine + 0.23468 L-asparagine + 0.23468 L-aspartate + 40.1701 ATP + 0.0078094 calcium(2+) + 0.0078094 Chloride + 0.0078094 CoA + 0.0078094 Co2+ + 0.025039 core oligosaccharide lipid A + 0.12988 CTP + 0.0078094 Cu2+ + 0.08898 L-cysteine + 0.011747 dATP + 0.011747 dCTP + 0.011747 dGTP + DNA replication + 0.02504 dTDP-L-rhamnose + 0.011747 dTTP + 0.0078094 FAD + 0.0078094 Fe2+ + 0.0078094 Fe3+ + 0.25601 L-glutamine + 0.25601 L-glutamate + 0.5958 Glycine + 0.2091 GTP + 34.7965 H2O + 0.092623 L-histidine + 0.28255 L-isoleucine + 0.0078094 potassium + 0.02504 KDO(2)-lipid IV(A) with laurate + 0.43866 L-leucine + 0.33355 L-lysine + 0.14934 L-methionine + 0.0078094 magnesium + 0.0078094 Mn2+ + 0.0078094 NAD+ + 0.0078094 NADP+ + 0.18056 L-phenylalanine + 0.21543 L-proline + Protein biosynthesis + 0.0078094 Pyridoxal 5-phosphate + 0.0078094 Riboflavin + RNA transcription + 0.2097 L-serine + 0.0078094 sulfate + 0.24665 L-threonine + 0.055157 L-tryptophan + 0.13425 L-tyrosine + 0.092476 Undecaprenyl diphosphate + 0.14027 UTP + 0.4116 L-valine + 0.0078094 Zinc => 0.092476 Peptidoglycan polymer (n-1 subunits) + 40 ADP + 0.0078094 apoprotein + Produced biomass + 40 H+ + 39.9922 phosphate + 0.6024 Diphosphate  (cytosol)